# Trav7d-4
Organism: Mus musculus (translated from human by orthology)
Evidence: text mining, prediction, high-throughput screens or automatic expansion of pathway diagrams; not curated as such by hand
Identifier: Q5R1H9

Text-mined or predicted regulation:
Transcription factors without a cited paper, each regulates transcription of Trav7d-4: Ctcf, E2f1, Foxa1, Gata2 [PAZAR, DoRothEA confidence D]